Insertion of tail-anchored proteins into the endoplasmic reticulum membrane

Organism: Canis familiaris
Source: Reactome R-CFA-9609523; GO: protein insertion into ER membrane (GO:0045048)

Inferred computationally, by protein orthology, from the curated human pathway; names of forms and residue numbers follow that pathway's proteins.

Parent pathway: Protein localization

Evidence (PubMed): 28992441, 24392163, 21636303, 25535373, 29689233, 21444755, 23129660, 23142665, 24981174, 25713138, 20676083, 27458190, 23246001, 25179605, 29021347, 27193484, 23417671, 23533635, 27905431, 20646998, 16777091, 28104892, 21466504, 25043001, 27284044

Steps (the source gives no order):

Reaction 1: SGTA binds Tail-anchored protein
Inputs: SGTA dimer + Tail-anchored proteins
Outputs: Tail-anchored protein:SGTA dimer
Takes place in: cytosol
Where:
  SGTA dimer = complex of 2 SGTA
  Tail-anchored proteins = any of ALDH3A2-2, CYB5A-1, EMD, HMOX1, SEC61B, SEC61G, SERP1, STX1A, STX5, UBE2J2, VAMP2, VAPA(2-249)
  Tail-anchored protein:SGTA dimer = complex of SGTA dimer, Tail-anchored proteins
Evidence (PubMed): 25179605, 28104892, 21466504, 15708368, 23129660

Reaction 2: SGTA binds mislocalized membrane protein
Inputs: SGTA dimer + Mislocalized membrane protein
Outputs: Mislocalized membrane protein:SGTA dimer
Takes place in: cytosol
Where:
  Mislocalized membrane protein = any of APP(668-770), PRNP, VAMP2
  Mislocalized membrane protein:SGTA dimer = complex of SGTA dimer, Mislocalized membrane protein
Evidence (PubMed): 23533635, 25179605, 28104892, 23129660, 23246001

Genes (15): A0A8I3S2H0, APP, EMD, HMOX1, PRNP, SEC61B, SEC61G, SERP1, SGTA, STX1A, STX5, UBE2J2, VAMP2, VAPA, cyb5A